Ergosterol biosynthesis in Heterobasidion irregulare TC 32-1

Class: Steroid metabolism. Proteins placed by automatic annotation (unreviewed entries).

Other members. Genes: HETIRDRAFT_107535 (W4JWR8)
